Nucleotide metabolism > deoxynucleotides > salvage pathway > thymidylate kinase
Oropetium thomaeum, MapMan bin assignment (PLAZA 5.0)

Identifier: 6.3.2.3
Parent bin: Nucleotide metabolism > deoxynucleotides > salvage pathway

Genes assigned to this bin (1):
- Ot_Chr7_g10402
